Protoporphyrin-IX biosynthesis in Thermosipho japonicus

Class: Porphyrin-containing compound metabolism. Proteins placed by automatic annotation (unreviewed entries).

Sub-pathway: 5-aminolevulinate from L-glutamyl-tRNA(Glu)
Step 1 of 2: glutamyl-tRNA reductase (EC 1.2.1.70). Genes: hemA (HNP65_001877, A0A841GI61)
  (S)-4-amino-5-oxopentanoate + tRNA(Glu) + NADP(+) = L-glutamyl-tRNA(Glu) + NADPH + H(+) [RHEA:12344]
Step 2 of 2: glutamate-1-semialdehyde 2,1-aminomutase (EC 5.4.3.8). Genes: hemL (HNP65_001882, A0A841GW26)
  (S)-4-amino-5-oxopentanoate = 5-aminolevulinate [RHEA:14265]

Sub-pathway: coproporphyrinogen-III from 5-aminolevulinate
Step 1 of 4: porphobilinogen synthase (EC 4.2.1.24). Genes: HNP65_001880 (A0A841GTT0)
  2 5-aminolevulinate = porphobilinogen + 2 H2O + H(+) [RHEA:24064]
